L-kynurenine degradation in Marihabitans asiaticum

Class: Amino-acid degradation. Proteins placed by automatic annotation (unreviewed entries).

Sub-pathway: L-alanine and anthranilate from L-kynurenine
Step 1 of 1: kynureninase (EC 3.7.1.3). Genes: FB557_1729 (A0A560W9U6)
  L-kynurenine + H2O = anthranilate + L-alanine + H(+) [RHEA:16813]
  3-hydroxy-L-kynurenine + H2O = 3-hydroxyanthranilate + L-alanine + H(+) [RHEA:25143]
